MapMan bin: Phytohormone action > abscisic acid > biosynthesis > zeaxanthin epoxidase (ABA1)
Species: Elaeis guineensis
Database: MapMan bin assignment (PLAZA 5.0)
Identifier: 11.1.1.1
Parent bin: Phytohormone action > abscisic acid > biosynthesis

Genes assigned to this bin (1):
- p5.00_sc00011_p0166
